Organism: Symbiodinium natans. Proteins placed by automatic annotation (unreviewed entries).

Sub-pathway: glutathione from L-cysteine and L-glutamate
Step 1 of 2: glutamate--cysteine ligase (EC 6.3.2.2). Genes: GCLC (SNAT2548_LOCUS26508, A0A812SBG2)
  L-cysteine + L-glutamate + ATP = gamma-L-glutamyl-L-cysteine + ADP + phosphate + H(+) [RHEA:13285]

Not placed at a step:
Other members. Genes: gss (SNAT2548_LOCUS28956, A0A812T5J0)

Pathway: glutathione biosynthesis (sulfur metabolism) in Symbiodinium natans.
